D-glycero-D-manno-heptose 7-phosphate biosynthesis in Hymenobacter arizonensis

Class: Carbohydrate biosynthesis. Proteins placed by automatic annotation (unreviewed entries).

Sub-pathway: D-glycero-alpha-D-manno-heptose 7-phosphate and D-glycero-beta-D-manno-heptose 7-phosphate from sedoheptulose 7-phosphate
Step 1 of 1: D-sedoheptulose-7-phosphate isomerase (EC 5.3.1.28). Genes: gmhA (SAMN04515668_2353, A0A1I5YC04)
  2 D-sedoheptulose 7-phosphate = D-glycero-alpha-D-manno-heptose 7-phosphate + D-glycero-beta-D-manno-heptose 7-phosphate [RHEA:27489]
